Chromatin organisation > post-translational histone modification > histone acetylation > HD1-type histone deacetylase family > class-I histone deacetylase activities > HHP1-HDA6 histone deacetylation complex > deacetylase component (HDA6)
Arabidopsis thaliana, MapMan bin assignment (MapMan store resource 532)

Identifier: 12.3.2.3.1.3.2
Parent bin: Chromatin organisation > post-translational histone modification > histone acetylation > HD1-type histone deacetylase family > class-I histone deacetylase activities > HHP1-HDA6 histone deacetylation complex

Genes assigned to this bin (1):
- HDA6 (histone deacetylase 6)
